Organism: Rhodococcus oxybenzonivorans. Proteins placed by automatic annotation (unreviewed entries).

Sub-pathway: AMP from ADP
Step 1 of 1: adenylate kinase (EC 2.7.4.3). Genes: adk (CBI38_20015, A0A2S2BY59)
  AMP + ATP = 2 ADP [RHEA:12973]

Sub-pathway: AMP from adenine
Step 1 of 1: adenine phosphoribosyltransferase (EC 2.4.2.7). Genes: apt (CBI38_16820, A0A2S2BWM3)
  AMP + diphosphate = 5-phospho-alpha-D-ribose 1-diphosphate + adenine [RHEA:16609]

Pathway: AMP biosynthesis via salvage pathway (purine metabolism) in Rhodococcus oxybenzonivorans.
